Fatty Acid Metabolism in Erythrobacter atlanticus s21 N3
Subsystem of EMBL GEMs Erythrobacter atlanticus s21 N3, a genome-scale metabolic model of Erythrobacter atlanticus s21 N3. It holds 3 reactions.
The model file names no subsystems; reactions are grouped by the subsystem or pathway that their identifiers have in BiGG, VMH, KEGG or MetaCyc, so a group may be only a fragment of its pathway.

- ATP + 9 CoA + 7 FAD + 8 H2O + 8 NAD+ + Octadecenoate (n-C18:1) → 9 Acetyl-CoA + AMP + 7 FADH2 + 8 H+ + 8 NADH + Diphosphate in the cytosol. FAO10, no gene assigned.
- H2O + Phosphatidylethanolamine (dihexadecanoyl, n-C16:0) → 2-Acyl-sn-glycero-3-phosphoethanolamine (n-C16:0) + H+ + Hexadecanoate (n-C16:0) in the cytosol. PLIPA1E160 (EC 3.1.1.32), no gene assigned.
- H2O + Phosphatidylethanolamine (dioctadecanoyl, n-C18:0) → 2-Acyl-sn-glycero-3-phosphoethanolamine (n-C18:0) + H+ + Octadecanoate (n-C18:0) in the cytosol. PLIPA1E180 (EC 3.1.1.32), no gene assigned.